L-histidine degradation into L-glutamate in Streptomyces antimycoticus

Class: Amino-acid degradation. Proteins placed by automatic annotation (unreviewed entries).

Sub-pathway: N-formimidoyl-L-glutamate from L-histidine
Step 1 of 3: histidine ammonia-lyase (EC 4.3.1.3). Genes: hutH_2 (SANT12839_042070, A0A4D4K2Y9)
  L-histidine = trans-urocanate + NH4(+) [RHEA:21232]
Step 2 of 3: urocanate hydratase (EC 4.2.1.49). Genes: hutU (SANT12839_041510, A0A4D4KAN8)
  4-imidazolone-5-propanoate = trans-urocanate + H2O [RHEA:13101]
Step 3 of 3: imidazolonepropionase (EC 3.5.2.7). Genes: hutI (SANT12839_041480, A0A4D4K951)
  4-imidazolone-5-propanoate + H2O = N-formimidoyl-L-glutamate [RHEA:23660]
